Pathway: Glycerolipid metabolism - Paenibacillus taichungensis
KEGG pathway ptac00561
Organism: Paenibacillus taichungensis (Prokaryotes > Bacteria > Bacilli > Paenibacillus)
The steps and any description are KEGG's general ones. This genome's genes are matched to them by orthology.
Only part of this genome's gene assignments is listed here.
Class: Metabolism > Lipid metabolism

## Reactions
Glycerol => sn-Glycerol 3-phosphate. ATP + Glycerol <=> ADP + sn-Glycerol 3-phosphate (R00847, EC 2.7.1.30). Catalysed by glycerol kinase: glpK (ACJYJG_29485).
Diglucosyldiacylglycerol => Glycerophosphoglycoglycerolipid. Phosphatidylglycerol + Diglucosyldiacylglycerol <=> 1,2-Diacyl-sn-glycerol + Glycerophosphoglycoglycerolipid (R05081, EC 2.7.8.20). Catalysed by lipoteichoic acid synthase: ACJYJG_10245.
Digalactosyl-diacylglycerol => 1,2-Diacyl-3-beta-D-galactosyl-sn-glycerol. Digalactosyl-diacylglycerol + H2O <=> 1,2-Diacyl-3-beta-D-galactosyl-sn-glycerol + D-Galactose (R04470, EC 3.2.1.22). Catalysed by alpha-galactosidase: ACJYJG_05585; alpha-galactosidase: ACJYJG_10685.
alpha-Kojibiosyldiacylglycerol => Glycerophosphoglycoglycerolipid. Phosphatidylglycerol + alpha-Kojibiosyldiacylglycerol <=> 1,2-Diacyl-sn-glycerol + Glycerophosphoglycoglycerolipid (R10849, EC 2.7.8.20). Catalysed by lipoteichoic acid synthase: ACJYJG_10245.
Glycerol <=> D-Glyceraldehyde. Glycerol + NADP+ <=> D-Glyceraldehyde + NADPH + H+ (R01041, EC 1.1.1.2). Catalysed by alcohol dehydrogenase (NADP+): ACJYJG_18695.
Acyl-[acyl-carrier protein] => Acyl phosphate. Acyl-[acyl-carrier protein] + Orthophosphate <=> Acyl phosphate + Acyl-carrier protein (R12240, EC 2.3.1.274). Catalysed by phosphate acyltransferase: plsX (ACJYJG_11395).
